One subsystem of AGORA2 Clostridium perfringens WAL 14572, a genome-scale metabolic model of Clostridium perfringens WAL 14572, version 2.01: 15 reactions and 18 genes.

1. 3-deoxy-D-arabino-heptulosonate 7-phosphate synthetase, EC 4.1.2.15
   D-Erythrose 4-phosphate + Water + Phosphoenolpyruvate → 2-Dehydro-3-deoxy-D-arabino-heptonate 7-phosphate + hydrogenphosphate  (cytosol)
   Genes: HMPREF9476_RS00575 and unknown genes

2. 3-dehydroquinate synthase, EC 4.2.3.4
   2-Dehydro-3-deoxy-D-arabino-heptonate 7-phosphate → 3-Dehydroquinate + hydrogenphosphate  (cytosol)
   Genes: WP_003476981.1 or HMPREF9476_RS00580

3. 3-dehydroquinate dehydratase, irreversible, EC 4.2.1.10
   3-Dehydroquinate → 3-Dehydroshikimate + Water  (cytosol)
   Genes: HMPREF9476_RS00610 or WP_003453023.1

4. shikimate dehydrogenase, EC 1.1.1.25
   3-Dehydroshikimate + proton + Nicotinamide adenine dinucleotide phosphate - reduced ⇌ Nicotinamide adenine dinucleotide phosphate + Shikimate  (cytosol)

5. shikimate kinase, EC 2.7.1.71
   ATP + Shikimate → ADP + proton + Shikimate 5-phosphate  (cytosol)
   Genes: 742739.3.126_1.peg

6. 3-phosphoshikimate 1-carboxyvinyltransferase, EC 2.5.1.19
   Phosphoenolpyruvate + Shikimate 5-phosphate ⇌ 5-O-(1-Carboxyvinyl)-3-phosphoshikimate + hydrogenphosphate  (cytosol)
   Genes: 742739.3.121.peg

7. chorismate synthase, EC 4.2.3.5
   5-O-(1-Carboxyvinyl)-3-phosphoshikimate → chorismate + hydrogenphosphate  (cytosol)
   Genes: 742739.3.122_9.peg

8. chorismate mutase, EC 5.4.99.5
   chorismate → Prephenate  (cytosol)
   Genes: 742739.3.123_10.peg

9. L-arogenate:2-oxoglutarate aminotransferase, EC 2.6.1.57
   L-Arogenate + Oxaloacetate ⇌ L-aspartate + Prephenate  (cytosol)
   Genes: 742739.3.1333_21.peg or 742739.3.1334_21.peg or 742739.3.137_21.peg or 742739.3.1621_21.peg or 742739.3.2183_21.peg

10. 2-hydroxy-6-ketonona-2,4-dienedioic acid hydrolase, EC 3.7.1.-
   Water + 2-Hydroxy-6-oxonona-2,4-diene-1,9-dioate → proton + 2-Oxopent-4-enoate + Succinate  (cytosol)
   Genes: HMPREF9476_RS04180

11. 2-hydroxy-6-ketononotrienedioate hydrolase, EC 3.7.1.14
   Water + 2-hydroxy-6-ketononatrienedioate → Fumarate + proton + 2-Oxopent-4-enoate  (cytosol)
   Genes: HMPREF9476_RS04180

12. phenylacrylic acid decarboxylase
   trans-4-coumarate + proton ⇌ 4-Vinylphenol + Carbon dioxide  (cytosol)
   Genes: WP_003477697.1 or WP_003479033.1

13. Phenylalanine Transaminase, EC 2.6.1.1, 2.6.1.42, 2.6.1.5, 2.6.1.57, 2.6.1.58, 2.6.1.9
   2-Oxoglutarate + L-phenylalanine ⇌ L-glutamate + keto-phenylpyruvate  (cytosol)
   Genes: 742739.3.1333_21.peg or 742739.3.1334_21.peg or 742739.3.137_21.peg or 742739.3.1621_21.peg or 742739.3.2183_21.peg

14. Phenylpyruvate decarboxylase
   proton + keto-phenylpyruvate → Carbon dioxide + phenylacetaldehyde  (cytosol)
   Genes: WP_003479033.1 or WP_003477697.1

15. L-Phenylalanine Carboxy-Lyase, EC 4.1.1.28, 4.1.1.53
   proton + L-phenylalanine → Carbon dioxide + 2-phenylethanamine  (cytosol)
   Genes: WP_003477780.1

Genes: 742739.3.123_10.peg, 742739.3.122_9.peg, HMPREF9476_RS00575, WP_003476981.1, HMPREF9476_RS00580, HMPREF9476_RS00610, WP_003453023.1, HMPREF9476_RS04180, 742739.3.1333_21.peg, 742739.3.1334_21.peg, 742739.3.137_21.peg, 742739.3.1621_21.peg, 742739.3.2183_21.peg, WP_003477697.1, WP_003479033.1, WP_003477780.1, 742739.3.121.peg, 742739.3.126_1.peg

Subsystem: Phenylalanine metabolism